MRPL32: predicted functional interactions
Reactome functional interaction network. Organism: Homo sapiens.

MRPL32 has a predicted functional interaction (classifier score) with RPL13A (0.90), RPL18 (0.90), RPL19 (0.90), RPL26 (0.90), RPL37 (0.89), RPL6 (0.93).